# Araha.11451s0009 targets

Organism: Arabidopsis halleri
Source: PlantRegMap
Method: promoter scan with the factor's binding motif, no further support

Genes with the motif in their promoter (273):
Araha.0709s0007, Araha.31379s0007, Araha.20936s0002, Araha.11756s0441, Araha.2504s0012, Araha.20807s0001, Araha.0732s0003, Araha.33702s0006, Araha.11756s0202, Araha.51737s0002, Araha.5854s0004, Araha.20633s0002, Araha.13212s0001, Araha.7962s0010, Araha.7717s0001, Araha.8148s0005, Araha.12632s0019, Araha.16057s0003, Araha.1373s0002, Araha.6915s0001, Araha.22723s0002, Araha.11756s0176, Araha.28382s0001, Araha.12632s0020, Araha.3284s0012,
Araha.5826s0003, Araha.10848s0001, Araha.34838s0003, Araha.0764s0005, Araha.2368s0003, Araha.11756s0072, Araha.18013s0003, Araha.4507s0005, Araha.3152s0003, Araha.6052s0013, Araha.2044s0002, Araha.11756s0192, Araha.6676s0001, Araha.4538s0007, Araha.10616s0004, Araha.23368s0031, Araha.9581s0002, Araha.30893s0008, Araha.13104s0001, Araha.5150s0008, Araha.1614s0003, Araha.15352s0004, Araha.1501s0001, Araha.4558s0002, Araha.15805s0009,
Araha.9679s0003, Araha.6556s0002, Araha.2901s0001, Araha.2817s0011, Araha.8625s0011, Araha.22000s0006, Araha.7438s0004, Araha.12937s0002, Araha.14473s0003, Araha.3063s0001, Araha.15483s0002, Araha.32714s0001, Araha.44180s0001, Araha.48453s0001, Araha.5826s0004, Araha.35580s0009, Araha.22304s0002, Araha.11756s0440, Araha.45809s0001, Araha.4536s0004, Araha.4536s0002, Araha.12291s0004, Araha.0122s0004, Araha.5006s0013, Araha.39200s0008,
Araha.4647s0007, Araha.7902s0002, Araha.7640s0005, Araha.28926s0002, Araha.34729s0003, Araha.30759s0005, Araha.21615s0003, Araha.12937s0001, Araha.6840s0007, Araha.11756s0196, Araha.15805s0008, Araha.34593s0003, Araha.1135s0008, Araha.2866s0009, Araha.12666s0002, Araha.18528s0002, Araha.3134s0014, Araha.12798s0007, Araha.18756s0010, Araha.4353s0008, Araha.3152s0002, Araha.14375s0002, Araha.12666s0020, Araha.18723s0006, Araha.64828s0001,
Araha.1806s0004, Araha.14378s0007, Araha.39182s0003, Araha.11756s0014, Araha.56374s0001, Araha.3974s0012, Araha.23747s0003, Araha.10683s0004, Araha.8888s0004, Araha.14813s0013, Araha.35568s0001, Araha.28276s0001, Araha.2549s0009, Araha.4197s0016, Araha.14034s0014, Araha.33702s0007, Araha.14319s0007, Araha.15388s0005, Araha.21527s0003, Araha.1573s0002, Araha.27196s0002, Araha.18670s0002, Araha.10643s0020, Araha.1197s0004, Araha.7365s0003,
Araha.0395s0010, Araha.13516s0010, Araha.10072s0003, Araha.3449s0004, Araha.0550s0007, Araha.3134s0015, Araha.6225s0001, Araha.34838s0002, Araha.3111s0003, Araha.16688s0002, Araha.19890s0001, Araha.2119s0008, Araha.14007s0009, Araha.40071s0001, Araha.6556s0003, Araha.7305s0001, Araha.24158s0005, Araha.8689s0014, Araha.10552s0002, Araha.24378s0005, Araha.0859s0003, Araha.7989s0004, Araha.25739s0001, Araha.12291s0003, Araha.6366s0011,
Araha.27704s0003, Araha.21708s0003, Araha.3726s0005, Araha.20719s0002, Araha.3772s0002, Araha.7402s0004, Araha.10959s0005, Araha.15719s0004, Araha.8604s0001, Araha.4744s0009, Araha.20330s0003, Araha.60482s0001, Araha.25214s0001, Araha.4647s0008, Araha.32924s0005, Araha.33991s0004, Araha.1906s0002, Araha.4744s0005, Araha.9061s0002, Araha.56668s0003, Araha.4235s0019, Araha.4231s0001, Araha.1298s0018, Araha.5832s0003, Araha.2977s0007,
Araha.0351s0009, Araha.10294s0020, Araha.53453s0001, Araha.17163s0001, Araha.10572s0002, Araha.12619s0015, Araha.20058s0001, Araha.11756s0261, Araha.5354s0009, Araha.53361s0001, Araha.24483s0001, Araha.6790s0005, Araha.9920s0003, Araha.5438s0013, Araha.5636s0005, Araha.0330s0006, Araha.7365s0001, Araha.11756s0348, Araha.1122s0008, Araha.3034s0044, Araha.2773s0009, Araha.10037s0003, Araha.19287s0001, Araha.8614s0008, Araha.10518s0008,
Araha.20533s0001, Araha.12255s0001, Araha.1612s0032, Araha.31673s0001, Araha.2660s0006, Araha.10780s0001, Araha.0620s0011, Araha.58172s0002, Araha.0303s0009, Araha.3179s0002, Araha.1089s0010, Araha.2310s0004, Araha.43826s0003, Araha.21176s0002, Araha.32379s0004, Araha.64326s0001, Araha.5006s0014, Araha.10789s0007, Araha.3199s0029, Araha.11948s0001, Araha.41014s0001, Araha.3358s0010, Araha.2653s0005, Araha.42842s0001, Araha.1614s0004,
Araha.18750s0009, Araha.41394s0003, Araha.24237s0002, Araha.0382s0002, Araha.8095s0003, Araha.10709s0002, Araha.4820s0019, Araha.12073s0001, Araha.4531s0010, Araha.3224s0015, Araha.40374s0004, Araha.58172s0001, Araha.23055s0001, Araha.4092s0018, Araha.13521s0003, Araha.1486s0001, Araha.7640s0006, Araha.7809s0003, Araha.0276s0002, Araha.8888s0001, Araha.1084s0024, Araha.11756s0080, Araha.29475s0004, Araha.6174s0006, Araha.4543s0001,
Araha.19380s0001, Araha.17510s0002, Araha.25874s0003, Araha.28698s0003, Araha.22002s0001, Araha.10723s0008, Araha.10572s0003, Araha.32630s0001, Araha.10283s0003, Araha.56970s0001, Araha.25299s0010, Araha.24337s0005, Araha.68467s0004, Araha.2687s0005, Araha.14758s0010, Araha.0661s0011, Araha.1131s0002, Araha.52381s0001, Araha.34065s0003, Araha.1861s0002, Araha.4092s0021, Araha.31136s0005, Araha.1876s0007
